L-threonine degradation via oxydo-reductase pathway in Winogradskyella pacifica

Class: Amino-acid degradation. Proteins placed by automatic annotation (unreviewed entries).

Sub-pathway: glycine from L-threonine
Step 2 of 2: glycine C-acetyltransferase (EC 2.3.1.29). Genes: kbl (DFQ09_101804, A0A3D9N753)
  glycine + acetyl-CoA = (2S)-2-amino-3-oxobutanoate + CoA [RHEA:20736]
